A pathway in Pan troglodytes.

How the pathway is wired (the order is not curated; it follows the arrows of the diagram):
1. Acetyl-CoA -> [Mitochondrial beta-oxidation of fatty acids]
2. Acetyl-CoA => acetoacetyl-CoA (catalysed by ACAT1; Rhea 21037)
3. Acetyl-CoA => 3-hydroxy-3-methylglutaryl-CoA (Rhea 10190; TESTCASE: Annotated with Rhea ID in opposite direction; should be RHEA:10189)
4. Acetyl-CoA is linked to Acetyl-CoA
5. acetoacetyl-CoA => 3-hydroxy-3-methylglutaryl-CoA (Rhea 10189)
6. 3-hydroxy-3-methylglutaryl-CoA => Acetyl-CoA + acetoacetate (catalysed by HMGCL; Rhea 24405)
7. Acetyl-CoA => acetoacetyl-CoA (catalysed by ACAT2; Rhea 21037; TESTCASE: side metabolite not connected to conversion interaction (compared to ACAT1 interaction))
8. Acetyl-CoA => 3-hydroxy-3-methylglutaryl-CoA (catalysed by HMGCS1)
9. acetoacetyl-CoA => 3-hydroxy-3-methylglutaryl-CoA (catalysed by HMGCS1)
10. 3-hydroxy-3-methylglutaryl-CoA => mevalonate (catalysed by HMGCR; Rhea 15991; PMID 23898905)
11. Acetyl-CoA => acetoacetyl-CoA + HS-CoA (catalysed by ACAT1; Rhea 21037; PMID 23898905)
12. acetoacetyl-CoA + Acetyl-CoA => 3-hydroxy-3-methylglutaryl-CoA (catalysed by HMGCS1; Rhea 10189; PMID 23898905)
13. 3-hydroxy-3-methylglutaryl-CoA + NAD(P)H => mevaldyl-CoA + NAD(P)+ (catalysed by HMGCR; PMID 28910500, 23898905)
14. mevaldyl-CoA => 3-hydroxy-3-methylglutaryl-CoA + H⁺ (PMID 28910500, 23898905)
15. mevaldyl-CoA => mevaldyl + HS-CoA + H⁺ (catalysed by HMGCR; PMID 23898905)
16. mevaldyl-CoA => mevalonate (catalysed by HMGCR; PMID 28910500)
17. mevaldyl => mevaldyl-CoA (PMID 23898905)
18. mevaldyl + NAD(P)H => mevalonate + NAD(P)+ (catalysed by HMGCR; PMID 23898905)
19. mevalonate => mevaldyl + H⁺ (PMID 23898905)
20. mevalonate is linked to mevalonate
21. mevalonate => mevalonate-P (catalysed by MVK; Rhea 17066; PMID 23898905)
22. mevalonate-P => mevalonate-PP (catalysed by PMVK; Rhea 16342; PMID 23898905)
23. mevalonate-PP => isopenthyl-PP (catalysed by MVD; Rhea 23733; PMID 23898905)
24. isopenthyl-PP => dimethylallyl-PP (catalysed by IDI1, IDI2; Rhea 23285)
25. isopenthyl-PP => geranyl-PP (catalysed by FDPS, GGPS1; Rhea 22409; TESTCASE: Substrate 1 out of two, which is needed for conversion, directly connected to product.)
26. dimethylallyl-PP => geranyl-PP (catalysed by GGPS1, FDPS; Rhea 22409; TESTCASE: Substrate 2 out of two, which is needed for conversion, directly connected to product.)
27. geranyl-PP + isopenthyl-PP => famesyl-PP (catalysed by GGPS1, FDPS; Rhea 19362; TESTCASE: Substrate 1 out of two, which is needed for conversion, connected directly to product, includes anchor to connect substrate 2-> product.)
28. famesyl-PP is linked to famesyl-PP
29. famesyl-PP + isopenthyl-PP => geranylgeranyl-PP (catalysed by GGPS1; Rhea 17654)
30. famesyl-PP -> [protein prenylation]
31. famesyl-PP => presqualene-PP (catalysed by FDFT1; Rhea 22673)
32. presqualene-PP + NAD(P)H => squalene + NAD(P)+ (catalysed by FDFT1; Rhea 22233)
33. presqualene-PP + NADH => squalene + NAD+ (catalysed by FDFT1)
34. squalene -> [cholesterol synthesis]
35. geranylgeranyl-PP -> [protein prenylation]

Members (13): FDFT1, ACAT1, HMGCL, HMGCS1, IDI1, MVK, FDPS, PMVK, MVD, GGPS1, IDI2, ACAT2, HMGCR

Compounds: dimethylallyl-PP, NAD(P)H, acetoacetate, HS-CoA, Acetyl-CoA, NADH, 3-hydroxy-3-methylglutaryl-CoA, acetoacetyl-CoA, mevaldyl-CoA, mevalonate, mevalonate-P, mevalonate-PP, isopenthyl-PP, geranyl-PP, famesyl-PP, geranylgeranyl-PP, presqualene-PP, squalene, mevaldyl, NAD(P)+, H⁺, NAD+

Pathway name: Mevalonate arm of cholesterol biosynthesis pathway
Organism: Pan troglodytes. WikiPathways WP4190.
This pathway was inferred from Homo sapiens pathway WP4190.gpml (WP4190_r142336) with a 94.0% conversion rate.
Classified as: cell; cholesterol biosynthetic pathway; mitochondria transport pathway; altered cholesterol biosynthetic pathway; obsolete metabolising cell; isoprenoid biosynthetic pathway

This pathway describes the mevalonate arm of the cholesterol biosynthesis pathway within different cellular regions.
This pathway is also known as the isoprenoid pathway or HMG-CoA reductase pathway, and is an essential metabolic pathway present in eukaryotes, archaea, and some bacteria. This pathway produces two five-carbon building blocks (isopentenyl pyrophosphate (IPP) and dimethylallyl pyrophosphate (DMAPP)), which are the precursors for various isoprenoids, a compound class containing cholesterol, vitamin K, coenzyme Q10, and all steroid hormones.

View more details on which drugs are related to these reactions at WP4189. View the broader scope of cholesterol metabolism at WP430.

Linked pathways: Mitochondrial beta-oxidation of fatty acids; cholesterol synthesis; protein prenylation
Diagram labels: Mitochondria; Cytosol; Legend; Metabolite; Protein; Pathway; Transport; Conversion; Peroxisome; Stimulation; Catalysis; Endoplasmic reticulum
Notes on components:
- dimethylallyl-PP: AKA Dimethylallyl diphosphate
- HS-CoA: Added due to information present in Rhea
- IDI1: TESTCASE: Protein 1 of two individual proteins carrying out the same conversion; same Rhea, diff. kinetic values.
- 3-hydroxy-3-methylglutaryl-CoA: Annotated with (3S) ID
- acetoacetyl-CoA: TESTCASE: Annotated with ID missing charge; according to Rhea should be CHEBI:57286
- mevaldyl-CoA: Annotated through ChemSpider API [https://www.chemspider.com/InChI.asmx], starting from SMILES: C[C@](O)(CC([O-])=O)CC(O)SCCNC(=O)CCNC(=O)[C@H](O)C(C)(C)COP([O-])(=O)OP([O-])(=O)OC[C@H]1O[C@H]([C@H](O)[C@@H]1OP([O-])([O-])=O)n1cnc2c(N)ncnc12 ; converted to InCHI and then to InCHIKey
- mevaldyl-CoA: "hemithioacetal, most likely the prominent reaction intermediate" [PMID:23898905]
- mevalonate: Annotated with (R)-mevalonate ID
- mevalonate-P: AKA (R)-5-phosphomevalonate
- mevalonate-PP: AKA (R)-5-diphosphomevalonate
- squalene: TESTCASE: correct mapping from Wikidata to ChEBI-ID (based on Rhea)
- IDI2: TESTCASE: Protein 2 of two individual proteins carrying out the same conversion; same Rhea, diff. kinetic values.
- HMGCR: Note: 1.1.1.88 is EC class relevant for bacteria, with corresponding Rhea:14833. This Protein has been annotated with the mammalian EC class 1.1.1.34, corresponding Rhea:15989.
- mevaldyl: Annotated through ChemSpider API [https://www.chemspider.com/InChI.asmx], starting from SMILES: C[C@@](O)(CC=O)CC([O-])=O ; converted to InCHI and then to InCHIKey
- mevaldyl: "aldehyde intermediate, which has never been detected experimentally" [PMID:23898905]
References:
- Haines BE et al. (2013) The increasingly complex mechanism of HMG-CoA reductase. Acc Chem Res. PMID 23898905
- Mazein A et al. (2013) A comprehensive machine-readable view of the mammalian cholesterol biosynthesis pathway. Biochem Pharmacol. PMID 23583456
- Benson HE et al. (2017) Is systems pharmacology ready to impact upon therapy development? A study on the cholesterol biosynthesis pathway. Br J Pharmacol. PMID 28910500